# Protein biosynthesis > ribosome biogenesis > large ribosomal subunit (LSU) > LSU proteome > component RPL30

Organism: Olea europaea
Source: MapMan bin assignment (PLAZA 5.0)

Genes assigned to this bin (7):
- Oeu061473.1
- Oeu045779.1
- Oeu002185.2
- Oeu040743.1
- Oeu046384.1
- Oeu028392.1
- Oeu045766.1

Identifier: 17.1.2.1.31
Parent bin: Protein biosynthesis > ribosome biogenesis > large ribosomal subunit (LSU) > LSU proteome
